UDP-N-acetyl-alpha-D-glucosamine biosynthesis in Tabanus bromius

Class: Nucleotide-sugar biosynthesis. Proteins placed by automatic annotation (unreviewed entries).

Sub-pathway: N-acetyl-alpha-D-glucosamine 1-phosphate from alpha-D-glucosamine 6-phosphate (route I)
Step 1 of 2: glucosamine-phosphate N-acetyltransferase (EC 2.3.1.4). Genes: A0A0K8TT46
  D-glucosamine 6-phosphate + acetyl-CoA = N-acetyl-D-glucosamine 6-phosphate + CoA + H(+) [RHEA:10292]

Sub-pathway: alpha-D-glucosamine 6-phosphate from D-fructose 6-phosphate
Step 1 of 1: glutamine--fructose-6-phosphate transaminase (isomerizing) (EC 2.6.1.16). Genes: A0A0K8TTS9
  D-fructose 6-phosphate + L-glutamine = D-glucosamine 6-phosphate + L-glutamate [RHEA:13237]
